Organism: Jeotgalibacillus malaysiensis. Proteins placed by automatic annotation (unreviewed entries).

Member: beta-ketoacyl-[acyl-carrier-protein] synthase III (EC 2.3.1.180); branched-chain beta-ketoacyl-[acyl-carrier-protein] synthase (EC 2.3.1.300). Genes: fabH (JMA_14010, A0A0B5AQA0)
  malonyl-[ACP] + acetyl-CoA + H(+) = 3-oxobutanoyl-[ACP] + CO2 + CoA [RHEA:12080]
  2-methylpropanoyl-CoA + malonyl-[ACP] + H(+) = 4-methyl-3-oxopentanoyl-[ACP] + CO2 + CoA [RHEA:42268]
  3-methylbutanoyl-CoA + malonyl-[ACP] + H(+) = 5-methyl-3-oxohexanoyl-[ACP] + CO2 + CoA [RHEA:42272]
  (2S)-2-methylbutanoyl-CoA + malonyl-[ACP] + H(+) = (4S)-4-methyl-3-oxohexanoyl-[ACP] + CO2 + CoA [RHEA:42276]
Member: 3-oxoacyl-[acyl-carrier-protein] reductase (EC 1.1.1.100). Genes: JMA_16480 (A0A0B5AL05)
  a (3R)-hydroxyacyl-[ACP] + NADP(+) = a 3-oxoacyl-[ACP] + NADPH + H(+) [RHEA:17397]
Member: beta-ketoacyl-[acyl-carrier-protein] synthase I (EC 2.3.1.41); beta-ketoacyl-[acyl-carrier-protein] synthase II (EC 2.3.1.179). Genes: JMA_14020 (A0A0B5ARL7)
  a fatty acyl-[ACP] + malonyl-[ACP] + H(+) = a 3-oxoacyl-[ACP] + holo-[ACP] + CO2 [RHEA:22836]
  (9Z)-hexadecenoyl-[ACP] + malonyl-[ACP] + H(+) = 3-oxo-(11Z)-octadecenoyl-[ACP] + holo-[ACP] + CO2 [RHEA:55040]
Other members. Genes: acpP (JMA_16490, A0A0B5ALH5), JMA_21030 (A0A0B5AMF5)

Pathway: fatty acid biosynthesis (lipid metabolism) in Jeotgalibacillus malaysiensis.
